L-leucine biosynthesis in Pandoraea anapnoica

Class: Amino-acid biosynthesis. Proteins placed by automatic annotation (unreviewed entries).

Sub-pathway: L-leucine from 3-methyl-2-oxobutanoate
Step 1 of 4: 2-isopropylmalate synthase (EC 2.3.3.13). Genes: leuA (PAN31117_00504, A0A5E4ZKK7), leuA (PAN31117_01087, A0A5E4ZRJ4)
  3-methyl-2-oxobutanoate + acetyl-CoA + H2O = (2S)-2-isopropylmalate + CoA + H(+) [RHEA:21524]
Step 2 of 4: 3-isopropylmalate dehydratase (EC 4.2.1.33). Genes: leuC (PAN31117_02619, A0A5E5A358), leuD (PAN31117_02621, A0A5E5A4U1), leuD (PAN31117_04546, A0A5E5AH58), PAN31117_04547 (A0A5E5AIL1)
  (2R,3S)-3-isopropylmalate = (2S)-2-isopropylmalate [RHEA:32287]
Step 3 of 4: 3-isopropylmalate dehydrogenase (EC 1.1.1.85). Genes: leuB (PAN31117_02622, A0A5E5A2P1)
  (2R,3S)-3-isopropylmalate + NAD(+) = 4-methyl-2-oxopentanoate + CO2 + NADH [RHEA:32271]
Step 4 of 4: branched-chain-amino-acid transaminase (EC 2.6.1.42). Genes: PAN31117_00414 (A0A5E4ZJB8)
  L-valine + 2-oxoglutarate = 3-methyl-2-oxobutanoate + L-glutamate [RHEA:24813]
  L-leucine + 2-oxoglutarate = 4-methyl-2-oxopentanoate + L-glutamate [RHEA:18321]
  L-isoleucine + 2-oxoglutarate = (S)-3-methyl-2-oxopentanoate + L-glutamate [RHEA:24801]
